Cysteine biosynthesis I

Organism: Ananas comosus
Source: Plant Reactome R-ACO-1119331; GO: L-cysteine biosynthetic process (GO:0019344)

Inferred computationally, by protein orthology, from the curated rice pathway; names of forms and residue numbers follow that pathway's proteins.

Part of: Amino acid biosynthesis

Steps in order:

Step 1: Serine O-acetyltransferase
Inputs: L-Ser + Ac-CoA
Outputs: OAcSer + CoA-SH
Takes place in: cytosol
Enzyme or catalyst: Serine O-acetyltransferase, L-serine O-acetyltransferase activity (EC 2.3.1.30)
Where:
  L-Ser = L-serine zwitterion
  Ac-CoA = acetyl-CoA(4-)
  OAcSer = O-acetyl-L-serine
  CoA-SH = coenzyme A(4-)
  Serine O-acetyltransferase = any of LOC109721928, Aco003764.1.path1
Next: step 2

Step 2: Cysteine synthase
Inputs: OAcSer + H2S
Outputs: L-Cys + CH3COO-
Takes place in: cytosol
Enzyme or catalyst: Cysteine synthase, cysteine synthase activity (EC 2.5.1.47)
Where:
  H2S = hydrosulfide
  L-Cys = L-cysteine zwitterion
  CH3COO- = acetic acid
  Cysteine synthase = any of LOC109709651, LOC109723013

Genes (4): Aco003764.1.path1, LOC109709651, LOC109721928, LOC109723013